Organism: Phyllostachys edulis
Source: MapMan bin assignment (PLAZA 5.0)

Genes assigned to this bin (2):
- PH02Gene24546
- PH02Gene34895

MapMan bin: Chromatin organisation > histone chaperone activities > HIRA histone chaperone complex > component CABIN1
Identifier: 12.2.3.3
Parent bin: Chromatin organisation > histone chaperone activities > HIRA histone chaperone complex
